A KEGG organism pathway
Organism: Pseudomonas nanhaiensis (Prokaryotes > Bacteria > other Gammaproteobacteria > Halopseudomonas)
Genes are placed on KEGG's reference pathway by orthology. The organism may not use every step.
Only part of this genome's gene assignments is listed here.

[Reaction sequence 1]
1. Malonyl-[acyl-carrier protein] => Malonyl-[acp] methyl ester. S-Adenosyl-L-methionine + Malonyl-[acyl-carrier protein] <=> S-Adenosyl-L-homocysteine + Malonyl-[acp] methyl ester (R09543, EC 2.1.1.197). Catalysed by malonyl-CoA O-methyltransferase: bioC (KEM63_13730).
2. Malonyl-[acp] methyl ester => 3-Ketoglutaryl-[acp] methyl ester. Malonyl-[acp] methyl ester + Malonyl-[acyl-carrier protein] <=> 3-Ketoglutaryl-[acp] methyl ester + CO2 + Acyl-carrier protein (R10115, EC 2.3.1.179, 2.3.1.41). Catalysed by 3-oxoacyl-[acyl-carrier-protein] synthase I: fabB (KEM63_06925); 3-oxoacyl-[acyl-carrier-protein] synthase II: fabF (KEM63_08880).
3. 3-Ketoglutaryl-[acp] methyl ester => 3-Hydroxyglutaryl-[acp] methyl ester. 3-Ketoglutaryl-[acp] methyl ester + NADPH + H+ <=> 3-Hydroxyglutaryl-[acp] methyl ester + NADP+ (R10116, EC 1.1.1.100). Catalysed by 3-oxoacyl-[acyl-carrier protein] reductase: KEM63_00590, KEM63_07825, fabG (KEM63_08890), KEM63_09360, KEM63_12525.
4. 3-Hydroxyglutaryl-[acp] methyl ester => Enoylglutaryl-[acp] methyl ester. 3-Hydroxyglutaryl-[acp] methyl ester <=> Enoylglutaryl-[acp] methyl ester + H2O (R10117, EC 4.2.1.59). Catalysed by 3-hydroxyacyl-[acyl-carrier-protein] dehydratase: fabZ (KEM63_12800).
5. Enoylglutaryl-[acp] methyl ester => Glutaryl-[acp] methyl ester. Enoylglutaryl-[acp] methyl ester + NADPH + H+ <=> Glutaryl-[acp] methyl ester + NADP+ (R10118, EC 1.3.1.10). Catalysed by enoyl-[acyl-carrier protein] reductase I: KEM63_09305.
6. Glutaryl-[acp] methyl ester => 3-Ketopimeloyl-[acp] methyl ester. Glutaryl-[acp] methyl ester + Malonyl-[acyl-carrier protein] <=> 3-Ketopimeloyl-[acp] methyl ester + CO2 + Acyl-carrier protein (R10119, EC 2.3.1.179, 2.3.1.41). Catalysed by 3-oxoacyl-[acyl-carrier-protein] synthase I: fabB; 3-oxoacyl-[acyl-carrier-protein] synthase II: fabF.
7. 3-Ketopimeloyl-[acp] methyl ester => 3-Hydroxypimeloyl-[acp] methyl ester. 3-Ketopimeloyl-[acp] methyl ester + NADPH + H+ <=> 3-Hydroxypimeloyl-[acp] methyl ester + NADP+ (R10120, EC 1.1.1.100). Catalysed by 3-oxoacyl-[acyl-carrier protein] reductase: KEM63_00590, KEM63_07825, fabG, KEM63_09360, KEM63_12525.
8. 3-Hydroxypimeloyl-[acp] methyl ester => Enoylpimeloyl-[acp] methyl ester. 3-Hydroxypimeloyl-[acp] methyl ester <=> Enoylpimeloyl-[acp] methyl ester + H2O (R10121, EC 4.2.1.59). Catalysed by 3-hydroxyacyl-[acyl-carrier-protein] dehydratase: fabZ.
9. Enoylpimeloyl-[acp] methyl ester => Pimeloyl-[acyl-carrier protein] methyl ester. Enoylpimeloyl-[acp] methyl ester + NADPH + H+ <=> Pimeloyl-[acyl-carrier protein] methyl ester + NADP+ (R10122, EC 1.3.1.10). Catalysed by enoyl-[acyl-carrier protein] reductase I: KEM63_09305.
10. Pimeloyl-[acyl-carrier protein] methyl ester => Pimeloyl-[acyl-carrier protein]. Pimeloyl-[acyl-carrier protein] methyl ester + H2O <=> Pimeloyl-[acyl-carrier protein] + Methanol (R09725, EC 3.1.1.85). Catalysed by pimeloyl-[acyl-carrier protein] methyl ester esterase: KEM63_13735.

[Reaction sequence 2]
1. Pimeloyl-[acyl-carrier protein] => 8-Amino-7-oxononanoate. Pimeloyl-[acyl-carrier protein] + L-Alanine <=> 8-Amino-7-oxononanoate + Acyl-carrier protein + CO2 (R10124, EC 2.3.1.47). Catalysed by 8-amino-7-oxononanoate synthase: bioF (KEM63_13740).
2. New starting compound: Pimeloyl-CoA => 8-Amino-7-oxononanoate. Pimeloyl-CoA + L-Alanine <=> 8-Amino-7-oxononanoate + CoA + CO2 (R03210, EC 2.3.1.47). Catalysed by 8-amino-7-oxononanoate synthase: bioF.
3. 8-Amino-7-oxononanoate => 7,8-Diaminononanoate. S-Adenosyl-L-methionine + 8-Amino-7-oxononanoate <=> S-Adenosyl-4-methylthio-2-oxobutanoate + 7,8-Diaminononanoate (R03231, EC 2.6.1.62). Catalysed by adenosylmethionine---8-amino-7-oxononanoate aminotransferase: KEM63_15085.
4. 7,8-Diaminononanoate => Dethiobiotin. ATP + 7,8-Diaminononanoate + CO2 <=> ADP + Orthophosphate + Dethiobiotin (R03182, EC 6.3.3.3). Catalysed by dethiobiotin synthetase: bioD (KEM63_13725).
5. Dethiobiotin => Biotin. Dethiobiotin + Sulfur donor + 2 S-Adenosyl-L-methionine + 2 e- + 2 H+ <=> Biotin + 2 L-Methionine + 2 5'-Deoxyadenosine (R01078, EC 2.8.1.6). Catalysed by biotin synthase: bioB (KEM63_13745).

[Further reactions]
8-Amino-7-(carboxyamino)nonanoate => Dethiobiotin. 8-Amino-7-(carboxyamino)nonanoate + ATP <=> Dethiobiotin + ADP + Orthophosphate (R12934, EC 6.3.3.3). Catalysed by dethiobiotin synthetase: bioD.
Biotin => Biotinyl-5'-AMP. ATP + Biotin <=> Diphosphate + Biotinyl-5'-AMP (R01074, EC 6.3.4.15). Catalysed by BirA family transcriptional regulator, biotin operon repressor / biotin---[acetyl-CoA-carboxylase] ligase: KEM63_15515.
Biotinyl-5'-AMP => Holo-[carboxylase]. Biotinyl-5'-AMP + Apo-[carboxylase] <=> AMP + Holo-[carboxylase] (R05145, EC 6.3.4.15). Catalysed by BirA family transcriptional regulator, biotin operon repressor / biotin---[acetyl-CoA-carboxylase] ligase: KEM63_15515.

Name of this pathway: Biotin metabolism - Pseudomonas nanhaiensis
KEGG pathway pnn00780
Class: Metabolism > Metabolism of cofactors and vitamins

[Modules complete in this genome]
Biotin biosynthesis, pimeloyl-ACP/CoA => biotin (M00123)
Pimeloyl-ACP biosynthesis, BioC-BioH pathway, malonyl-ACP => pimeloyl-ACP (M00572)
